Protein lipoylation via endogenous pathway in Stenotrophomonas humi

Class: Protein modification. Proteins placed by automatic annotation (unreviewed entries).

Sub-pathway: protein N(6)-(lipoyl)lysine from octanoyl-[acyl-carrier-protein]
Step 1 of 2: lipoyl(octanoyl) transferase (EC 2.3.1.181). Genes: lipB (ABB26_05430, A0A0R0C693)
  octanoyl-[ACP] + L-lysyl-[protein] = N(6)-octanoyl-L-lysyl-[protein] + holo-[ACP] + H(+) [RHEA:17665]
Step 2 of 2: lipoyl synthase (EC 2.8.1.8). Genes: lipA (ABB26_05435, A0A0R0C7C5)
  [[Fe-S] cluster scaffold protein carrying a second [4Fe-4S](2+) cluster] + N(6)-octanoyl-L-lysyl-[protein] + 2 oxidized [2Fe-2S]-[ferredoxin] + 2 S-adenosyl-L-methionine + 4 H(+) = [[Fe-S] cluster scaffold protein] + N(6)-[(R)-dihydrolipoyl]-L-lysyl-[protein] + 4 Fe(3+) + 2 hydrogen sulfide + 2 5'-deoxyadenosine + 2 L-methionine + 2 reduced [2Fe-2S]-[ferredoxin] [RHEA:16585]
